Organism: Glycine soja. Proteins placed by automatic annotation (unreviewed entries).

Sub-pathway: L-tryptophan from chorismate
Step 4 of 5: indole-3-glycerol-phosphate synthase (EC 4.1.1.48). Genes: D0Y65_037760 (A0A0B2SKB6), D0Y65_005102 (A0A445LU84)
  1-(2-carboxyphenylamino)-1-deoxy-D-ribulose 5-phosphate + H(+) = (1S,2R)-1-C-(indol-3-yl)glycerol 3-phosphate + CO2 + H2O [RHEA:23476]
Step 5 of 5: tryptophan synthase (EC 4.2.1.20). Genes: D0Y65_035753 (A0A0B2Q1T9), D0Y65_048051 (A0A0B2QIC1), D0Y65_051641 (A0A445FHA1), D0Y65_028572 (A0A445HUX6), D0Y65_022215 (A0A445JMM5), D0Y65_007300 (A0A445LDI2)
  (1S,2R)-1-C-(indol-3-yl)glycerol 3-phosphate + L-serine = D-glyceraldehyde 3-phosphate + L-tryptophan + H2O [RHEA:10532]

Not placed at a step:
Other members. Genes: D0Y65_053713 (A0A0B2QSL6), D0Y65_047347 (A0A0B2RVB4), D0Y65_047322 (A0A445FN59), D0Y65_047346 (A0A445FNA2), D0Y65_036981 (A0A445HH64)

Pathway: L-tryptophan biosynthesis (amino-acid biosynthesis) in Glycine soja.
